Myo-inositol degradation into D-glucuronate in Oryza sativa Japonica Group

Class: Polyol metabolism. Proteins placed by automatic annotation (unreviewed entries).

Sub-pathway: D-glucuronate from myo-inositol
Step 1 of 1: inositol oxygenase (EC 1.13.99.1). Genes: Q0DBI8
  myo-inositol + O2 = D-glucuronate + H2O + H(+) [RHEA:23696]
